Organism: Devriesea agamarum IMP2, genome GCF_900070355.1 (Actinomycetota); 1 of 2 orthologous groups of one pathway present.

- AsnB, Asparagine synthetase B (glutamine-hydrolyzing) (COG0367; EC 6.3.5.4): BN1724_RS04790 (WP_197671757.1, 639 aa), BN1724_RS09995 (WP_058235242.1, 626 aa)
Not found in this genome: AsnA (COG2502)

Pathway or system: Asparagine biosynthesis.
